A KEGG organism pathway
Organism: Bartonella australis (Prokaryotes > Bacteria > Alphaproteobacteria > Bartonella)
The steps and any description are KEGG's general ones. This genome's genes are matched to them by orthology.

## Reaction sequence 1 (genes listed for only part of it)
1) L-Methionine => S-Adenosyl-L-methionine. Orthophosphate + Diphosphate + S-Adenosyl-L-methionine <=> ATP + L-Methionine + H2O (R00177, EC 2.5.1.6). Catalysed by S-adenosylmethionine synthetase: metK (BAnh1_01490).
2) S-Adenosyl-L-methionine => S-Adenosyl-L-homocysteine. Reaction R04858. No gene is listed for this step.
3) S-Adenosyl-L-homocysteine => L-Homocysteine. S-Adenosyl-L-homocysteine + H2O <=> Adenosine + L-Homocysteine (R00192, EC 3.13.2.1). Catalysed by adenosylhomocysteinase: ahcY (BAnh1_00280).
4) L-Serine + L-Homocysteine => L-Cystathionine. Reaction R01290. No gene is listed for this step.

## Further reactions
  5'-Methylthioadenosine => S-Methyl-5-thio-D-ribose 1-phosphate. 5'-Methylthioadenosine + Orthophosphate <=> Adenine + S-Methyl-5-thio-D-ribose 1-phosphate (R01402, EC 2.4.2.28). Catalysed by purine-nucleoside/S-methyl-5'-thioadenosine phosphorylase / adenosine deaminase: BAnh1_08850.
  L-Aspartate => 4-Phospho-L-aspartate. ATP + L-Aspartate <=> ADP + 4-Phospho-L-aspartate (R00480, EC 2.7.2.4). Catalysed by aspartate kinase: lysC (BAnh1_03320).
  4-Phospho-L-aspartate => L-Aspartate 4-semialdehyde. L-Aspartate 4-semialdehyde + Orthophosphate + NADP+ <=> 4-Phospho-L-aspartate + NADPH + H+ (R02291, EC 1.2.1.11). Catalysed by aspartate-semialdehyde dehydrogenase: asd (BAnh1_10130).
  2-Oxobutanoate <=> (S)-2-Aminobutanoate. (S)-2-Aminobutanoate + 2-Oxoglutarate <=> 2-Oxobutanoate + L-Glutamate (R10991, EC 2.6.1.42). Catalysed by branched-chain amino acid aminotransferase: ilvE (BAnh1_07370).
  (S)-2-Aminobutanoate => gamma-L-Glutamyl-L-2-aminobutyrate. ATP + L-Glutamate + (S)-2-Aminobutanoate <=> ADP + Orthophosphate + gamma-L-Glutamyl-L-2-aminobutyrate (R10993, EC 6.3.2.2). Catalysed by glutamate---cysteine ligase: gshA (BAnh1_02210).
  3-Sulfino-L-alanine => 3-Sulfinylpyruvate. 3-Sulfino-L-alanine + 2-Oxoglutarate <=> 3-Sulfinylpyruvate + L-Glutamate (R02619, EC 2.6.1.1). Catalysed by aspartate aminotransferase: aatA (BAnh1_08680).
  L-Cysteine <=> Mercaptopyruvate. L-Cysteine + 2-Oxoglutarate <=> Mercaptopyruvate + Glutamate (R00896, EC 2.6.1.1). Catalysed by aspartate aminotransferase: aatA.
  L-Cysteate <=> 3-Sulfopyruvate. L-Cysteate + 2-Oxoglutarate <=> 3-Sulfopyruvate + L-Glutamate (R02433, EC 2.6.1.1). Catalysed by aspartate aminotransferase: aatA.
  L-Serine => Dehydroalanine. L-Serine <=> Dehydroalanine + H2O (R00590, EC 4.3.1.17). Catalysed by L-serine dehydratase: sdaA (BAnh1_05330).
  O-Phospho-L-serine <=> 3-Phosphonooxypyruvate. O-Phospho-L-serine + 2-Oxoglutarate <=> 3-Phosphonooxypyruvate + L-Glutamate (R04173, EC 2.6.1.52). Catalysed by phosphoserine aminotransferase: serC (BAnh1_02060).
  (2R)-3-Sulfolactate <=> 3-Sulfopyruvate. (2R)-3-Sulfolactate + NAD+ <=> 3-Sulfopyruvate + NADH + H+ (R07136, EC 1.1.1.37). Catalysed by malate dehydrogenase: mdh (BAnh1_12780).

This pathway is Cysteine and methionine metabolism - Bartonella australis.
KEGG pathway baus00270
Class: Metabolism > Amino acid metabolism

Cysteine and methionine are sulfur-containing amino acids. Cysteine is synthesized from serine through different pathways in different organism groups. In bacteria and plants, cysteine is converted from serine (via acetylserine) by transfer of hydrogen sulfide. In animals, methionine-derived homocysteine is used as sulfur source and its condensation product with serine (cystathionine) is converted to cysteine. Cysteine is metabolized to pyruvate in multiple routes. Methionine is an essential amino acid, which animals cannot synthesize. In bacteria and plants, methionine is synthesized from aspartate. S-Adenosylmethionine (SAM), synthesized from methionine and ATP, is a methyl group donor in many important transfer reactions including DNA methylation for regulation of gene expression. SAM may also be used to regenerate methionine in the methionine salvage pathway.
